Phenylacetate degradation in Arthrobacter oryzae

Class: Aromatic compound metabolism. Proteins placed by automatic annotation (unreviewed entries).

Member: phenylacetate--CoA ligase (EC 6.2.1.30). Genes: paaF (D7003_06365, A0A3N0C420)
  2-phenylacetate + ATP + CoA = phenylacetyl-CoA + AMP + diphosphate [RHEA:20956]
